MapMan bin: Multi-process regulation > circadian clock system > evening oscillator protein (TOC1)
Species: Citrus clementina
Database: MapMan bin assignment (PLAZA 5.0)
Identifier: 27.1.3
Parent bin: Multi-process regulation > circadian clock system

Genes assigned to this bin (1):
- LOC18047298 (two-component response regulator-like APRR1)
